MapMan bin: Cell wall organisation > cutin and suberin > cuticular lipid formation > acyl-reduction pathway > fatty acyl CoA reductase
Species: Lolium perenne
Database: MapMan bin assignment (PLAZA 5.0)
Identifier: 21.9.1.6.1
Parent bin: Cell wall organisation > cutin and suberin > cuticular lipid formation > acyl-reduction pathway

Genes assigned to this bin (9):
- V3.Lp_chr3_0G5874
- V3.Lp_chr3_0G15122
- V3.Lp_chr5_0G18820
- V3.Lp_chr7_0.1G4928
- V3.Lp_chr3_0G25856
- V3.Lp_chr5_0G18542
- V3.Lp_chr5_0G18552
- V3.Lp_chr3_0G15106
- V3.Lp_chr7_0.1G4598
